Gut microbiome atlas model msp_1250: Glycine, serine and threonine metabolism
Organism: Drancourtella sp. An12 & An57 (metagenomic species pangenome msp_1250)
17 reactions.
The model file names no subsystems; reactions are grouped by the subsystem or pathway that their identifiers have in BiGG, VMH, KEGG or MetaCyc, so a group may be only a fragment of its pathway.

1. D-serine ammonia-lyase (rxn00166), EC 4.3.1.18
   D-Serine => NH3 + Pyruvate  (cytosol)

2. Succinyl-CoA:glycine C-succinyl-transferase(decarboxylating) (rxn00274), EC 2.3.1.29, 2.3.1.37
   CoA + L-2-Amino-acetoacetate => Acetyl-CoA + Glycine  (cytosol)

3. L-Threonine acetaldehyde-lyase (rxn00541), EC 4.1.2.5
   Glycine + Acetaldehyde => L-Threonine  (cytosol)

4. L-threonine ammonia-lyase (rxn00737), EC 4.3.1.19
   L-Threonine => NH3 + 2-Oxobutyrate  (cytosol)

5. L-Cystathionine Lysteine-lyase (deaminating) (rxn00742), EC 4.4.1.1
   H2O + Cystathionine <=> NH3 + L-Cysteine + 2-Oxobutyrate  (cytosol)

6. 5,10-Methylenetetrahydrofolate:glycine hydroxymethyltransferase (rxn00692), EC 2.1.2.1
   H2O + Glycine + 5-10-Methylenetetrahydrofolate <=> L-Serine + Tetrahydrofolate  (cytosol)

7. L-serine ammonia-lyase (rxn00165), EC 4.2.1.13, 4.3.1.15, 4.3.1.17, 4.3.1.19
   L-Serine => NH3 + Pyruvate  (cytosol)

8. S-aminomethyldihydrolipoylprotein:(6S)-tetrahydrofolate (rxn06600), EC 2.1.2.10
   Tetrahydrofolate + S-Aminomethyldihydrolipoylprotein <=> NH3 + 5-10-Methylenetetrahydrofolate + Dihydrolipolprotein  (cytosol)

9. ATP:L-aspartate 4-phosphotransferase (rxn00337), EC 2.7.2.4
   ATP + L-Aspartate + H+ <=> ADP + 4-Phospho-L-aspartate  (cytosol)

10. L-Aspartate-4-semialdehyde:NADP+ oxidoreductase (phosphorylating) (rxn01643), EC 1.2.1.11
   NADP + Phosphate + L-Aspartate4-semialdehyde <=> NADPH + 4-Phospho-L-aspartate  (cytosol)

11. Sarcosine:oxygen oxidoreductase (demethylating) (rxn00433), EC 1.5.3.1
   H2O + O2 + Sarcosine => H2O2 + Glycine + Formaldehyde  (cytosol)

12. O-Phospho-L-homoserine phospho-lyase (adding water) (rxn01069), EC 4.2.3.1, 4.2.99.2
   H2O + O-Phospho-L-homoserine => Phosphate + H+ + L-Threonine  (cytosol)

13. p-cumic alcohol:NAD+ oxidoreductase (rxn01867), EC 1.2.1.8
   H2O + NAD + Betaine aldehyde => NADH + 2 H+ + BET  (cytosol)

14. p-Cumic alcohol:NADP+ oxidoreductase (rxn01868), EC 1.2.1.8
   H2O + NADP + Betaine aldehyde => NADPH + 2 H+ + BET  (cytosol)

15. 3-Phosphoserine:2-oxoglutarate aminotransferase (rxn02914), EC 2.6.1.52
   2-Oxoglutarate + phosphoserine <=> L-Glutamate + 3-Phosphonooxypyruvate  (cytosol)

16. L-Allothreonine acetaldehyde-lyase (rxn04142), EC 4.1.2.5
   L-Allothreonine => Glycine + Acetaldehyde  (cytosol)

17. L-2,4-diaminobutanoate carboxy-lyase (rxn07465), EC 4.1.1.86
   H+ + L-2,4-Diaminobutyrate => CO2 + 1,3-Propanediamine  (cytosol)